Nutrient uptake > nitrogen assimilation > systemic nitrogen signalling
Utricularia gibba, MapMan bin assignment (PLAZA 5.0)

Identifier: 25.1.1
Parent bin: Nutrient uptake > nitrogen assimilation
Child terms with annotated genes: Nutrient uptake > nitrogen assimilation > systemic nitrogen signalling > signalling polypeptide (CEP) (1)

Nutrient uptake > nitrogen assimilation > systemic nitrogen signalling > signalling polypeptide (CEP) (1):
- unitig_37.g12141
